# Nicotinate and nicotinamide metabolism - Yersinia aldovae
KEGG pathway yal00760
Organism: Yersinia aldovae (Prokaryotes > Bacteria > Enterobacteria > Yersinia)
Derived from the reference map by orthology, which does not show that the pathway is active here.
Class: Metabolism > Metabolism of cofactors and vitamins

## NAD biosynthesis, aspartate => quinolinate => NAD (module M00115, complete in this genome)
1. L-Aspartate => Iminoaspartate. L-Aspartate + Oxygen <=> Iminoaspartate + Hydrogen peroxide (R00481, EC 1.4.3.16). Catalysed by L-aspartate oxidase: nadB (AT01_3483).
2. Iminoaspartate => Quinolinate. Quinolinate + 2 H2O + Orthophosphate <=> Iminoaspartate + Glycerone phosphate (R04292, EC 2.5.1.72). Catalysed by quinolinate synthase: nadA (AT01_3823).
3. Quinolinate => Nicotinate D-ribonucleotide. Nicotinate D-ribonucleotide + Diphosphate + CO2 <=> Quinolinate + 5-Phospho-alpha-D-ribose 1-diphosphate (R03348, EC 2.4.2.19). Catalysed by nicotinate-nucleotide pyrophosphorylase (carboxylating): nadC (AT01_3217).
4. Nicotinate D-ribonucleotide <=> Deamino-NAD+. ATP + Nicotinate D-ribonucleotide <=> Diphosphate + Deamino-NAD+ (R03005, EC 2.7.7.1, 2.7.7.18). Catalysed by nicotinate-nucleotide adenylyltransferase: nadD (AT01_3740); HTH-type transcriptional regulator, transcriptional repressor of NAD biosynthesis genes: nadR (AT01_3099).
5. Deamino-NAD+ => NAD+. ATP + Deamino-NAD+ + L-Glutamine + H2O <=> AMP + Diphosphate + NAD+ + L-Glutamate (R00257, EC 6.3.5.1). Catalysed by NAD+ synthase (glutamine-hydrolysing): nadE (AT01_3512).

## Further reactions
* Succinate semialdehyde => Succinate. Succinate semialdehyde + NAD+ + H2O <=> Succinate + NADH + H+ (R00713, EC 1.2.1.16). Catalysed by succinate-semialdehyde dehydrogenase / glutarate-semialdehyde dehydrogenase: AT01_2074.
* Succinate semialdehyde => Succinate. Succinate semialdehyde + NADP+ + H2O <=> Succinate + NADPH + H+ (R00714, EC 1.2.1.16, 1.2.1.79). Catalysed by succinate-semialdehyde dehydrogenase / glutarate-semialdehyde dehydrogenase: AT01_2074.
* Nicotinate D-ribonucleotide <=> Nicotinate. Nicotinate D-ribonucleotide + Diphosphate + ADP + Orthophosphate <=> Nicotinate + 5-Phospho-alpha-D-ribose 1-diphosphate + ATP + H2O + H+ (R01724, EC 6.3.4.21). Catalysed by nicotinate phosphoribosyltransferase: pncB (AT01_948).
* Nicotinate D-ribonucleotide => Nicotinate D-ribonucleoside. Nicotinate D-ribonucleotide + H2O <=> Nicotinate D-ribonucleoside + Orthophosphate (R03346, EC 3.1.3.5). Catalysed by 5'-nucleotidase: AT01_3763; 5'/3'-nucleotidase: surE (AT01_3298); 5'-nucleotidase / UDP-sugar diphosphatase: ushA (AT01_1394).
* Nicotinate D-ribonucleoside <=> Nicotinate. Nicotinate D-ribonucleoside + Orthophosphate <=> Nicotinate + alpha-D-Ribose 1-phosphate + H+ (R02295, EC 2.4.2.1). Catalysed by purine-nucleoside phosphorylase: deoD (AT01_3095).
* Deamino-NAD+ => Nicotinate D-ribonucleotide. Deamino-NAD+ + H2O <=> AMP + Nicotinate D-ribonucleotide (R03004, EC 3.6.1.22, 3.6.1.9). Catalysed by NAD+ diphosphatase: AT01_2169; nucleoside triphosphate diphosphatase: AT01_3273.
* Nicotinamide => Nicotinate. Nicotinamide + H2O <=> Nicotinate + Ammonia (R01268, EC 3.5.1.19). Catalysed by nicotinamidase/pyrazinamidase: AT01_542.
* NAD+ => Nicotinamide D-ribonucleotide. NAD+ + H2O <=> AMP + Nicotinamide D-ribonucleotide (R00103, EC 3.6.1.22, 3.6.1.9). Catalysed by NAD+ diphosphatase: AT01_2169; nucleoside triphosphate diphosphatase: AT01_3273.
* Nicotinamide D-ribonucleotide <=> NAD+. ATP + Nicotinamide D-ribonucleotide <=> Diphosphate + NAD+ (R00137, EC 2.7.7.1, 2.7.7.18). Catalysed by nicotinate-nucleotide adenylyltransferase: nadD; HTH-type transcriptional regulator, transcriptional repressor of NAD biosynthesis genes: nadR.
* NAD+ => NADP+. ATP + NAD+ <=> ADP + NADP+ (R00104, EC 2.7.1.23). Catalysed by NAD+ kinase: AT01_3472.
* NAD+ <=> NADP+. NADPH + NAD+ <=> NADP+ + NADH (R00112, EC 1.6.1.1). Catalysed by NAD(P) transhydrogenase: AT01_2346.
* NAD+ => Nicotinamide. NAD+ + Histone N6-acetyl-L-lysine + H2O <=> Nicotinamide + Histone-L-lysine + O-Acetyl-ADP-ribose + H+ (R10633, EC 2.3.1.286). Catalysed by NAD-dependent protein deacetylase/lipoamidase: AT01_864.
* NAD+ => Nicotinamide. NAD+ + Protein N6-acetyl-L-lysine + H2O <=> Nicotinamide + Protein lysine + O-Acetyl-ADP-ribose + H+ (R10634, EC 2.3.1.286). Catalysed by NAD-dependent protein deacetylase/lipoamidase: AT01_864.
* NAD+ <=> NADP+. NADPH + NAD+ + H+ <=> NADP+ + NADH + H+ (R13176, EC 7.1.1.1). Catalysed by proton-translocating NAD(P)+ transhydrogenase subunit alpha: pntA (AT01_391); proton-translocating NAD(P)+ transhydrogenase subunit beta: pntB (AT01_392).
* Nicotinamide D-ribonucleotide => Nicotinate D-ribonucleotide. Nicotinamide D-ribonucleotide + H2O <=> Nicotinate D-ribonucleotide + Ammonia (R02322, EC 3.5.1.42). Catalysed by nicotinamide-nucleotide amidase: ygaD (AT01_3347).
* Nicotinamide D-ribonucleotide => Nicotinamide-beta-riboside. Nicotinamide D-ribonucleotide + H2O <=> Nicotinamide-beta-riboside + Orthophosphate (R02323, EC 3.1.3.5). Catalysed by 5'-nucleotidase: AT01_3763; 5'/3'-nucleotidase: surE; 5'-nucleotidase / UDP-sugar diphosphatase: ushA.
* Nicotinamide-beta-riboside <=> Nicotinamide. Nicotinamide-beta-riboside + Orthophosphate <=> Nicotinamide + alpha-D-Ribose 1-phosphate (R02294, EC 2.4.2.1). Catalysed by purine-nucleoside phosphorylase: deoD.
* Nicotinamide-beta-riboside => Nicotinamide D-ribonucleotide. ATP + Nicotinamide-beta-riboside <=> ADP + Nicotinamide D-ribonucleotide (R02324, EC 2.7.1.22). Catalysed by HTH-type transcriptional regulator, transcriptional repressor of NAD biosynthesis genes: nadR.

## Modules complete in this genome
* NAD biosynthesis, aspartate => quinolinate => NAD (M00115)
